# Calcium signaling pathway - Sceloporus undulatus (fence lizard)
KEGG pathway sund04020
Organism: Sceloporus undulatus (fence lizard) (Eukaryotes > Animals > Reptiles > Squamata)
The steps and any description are KEGG's general ones. This genome's genes are matched to them by orthology.
Class: Environmental Information Processing > Signal transduction

Interactions and regulation (reference wiring, genes placed by orthology)
  SLC8A1 group (SLC8A1, SLC8A3, 121917522 [SLC8A], 121917577 [SLC8A]) is linked to Sodium cation and Calcium cation (relation type not given).
  Calcium cation is linked to PLCD4/PLCD1/PLCD3 and MCU (relation type not given).
  PLCD4/PLCD1/PLCD3 is linked to ITPR1/ITPR2/ITPR3 via D-myo-Inositol 1,4,5-trisphosphate.
  PLCD4/PLCD1/PLCD3 is linked to PRKCA/PRKCB/PRKCG via Diacylglycerol.
  ITPR1/ITPR2/ITPR3 is linked to Calcium cation (relation type not given).
  PRKCA/PRKCB/PRKCG is linked to Calcium cation (relation type not given).
  CHRM1 group (CHRM1, CHRM3, CHRM5, ADRB1, ADRB2, ADRB3, DRD1, HRH2, HTR4, HTR5A, HTR6, HTR7, ADORA2B, 121931167 [HTR7]) activates GNAS/GNAL.
  GNAS/GNAL activates ADCY2 group (ADCY2, ADCY3, ADCY4, ADCY7, ADCY8, ADCY9, 121933610 [ADCY1]).
  ADCY2 group is linked to PRKACA/PRKACB via 3',5'-Cyclic AMP.
  PRKACA/PRKACB inhibits PLN by phosphorylation.
  PLN inhibits ATP2A2/ATP2A1/121917146 [ATP2A].
  ATP2A2/ATP2A1/121917146 [ATP2A] is linked to Calcium cation (relation type not given).
  ATP2B2 group (ATP2B2, ATP2B3, ATP2B4, ATP2B1, 121926394 [ATP2B]) is linked to Calcium cation (relation type not given).
  STIM1/STIM2 activates ORAI1/ORAI2/ORAI3.
  ORAI1/ORAI2/ORAI3 is linked to Calcium cation (relation type not given).
  SLN inhibits ATP2A2/ATP2A1/121917146 [ATP2A].
  The complex of VDAC1/VDAC2/VDAC3 + PPIF + SLC25A6 group (SLC25A6, SLC25A31, SLC25A4, SLC25A5) is linked to Calcium cation (relation type not given).
  TNNC1/TNNC2 is linked to Calcium cation (relation type not given).
  CACNA1C group (CACNA1C, CACNA1D, CACNA1F, CACNA1S) is linked to Calcium cation (relation type not given).
  CACNA1C group activates RYR1/RYR2/RYR3.
  RYR1/RYR2/RYR3 is linked to Calcium cation (relation type not given).
  CACNA1A/CACNA1E/121936315 [CACNA1B] is linked to Calcium cation (relation type not given).
  CACNA1G/CACNA1H/CACNA1I is linked to Calcium cation (relation type not given).
  GRIN1 group (GRIN1, GRIN2A, GRIN2B, GRIN2C, GRIN2D, GRIN3A, GRIN3B, P2RX2, P2RX3, P2RX5, P2RX6, P2RX7, 121917644 [P2RX4], 121917649 [P2RX4]) is linked to Calcium cation (relation type not given).
  HRC binds TRDN/121925175 [TRDN].
  HRC binds ATP2A2/ATP2A1/121917146 [ATP2A].
  PHKG1 group (PHKG1, PHKG2, PHKA2, PHKA1, PHKB) binds CALM3 group (CALM3, CALM2, CALM1, CALML4, CALML6, 121915509 [CALM]).
  CALM3 group activates MYLK3 group (MYLK3, MYLK, MYLK2, MYLK4), PDE1A/PDE1B/PDE1C and ADCY3/ADCY8/121933610 [ADCY1].
  CALM3 group is linked to Calcium cation (relation type not given).
  CALM3 group binds NOS1/NOS3/121917020 [NOS2].
  PPP3CB group (PPP3CB, PPP3CA, PPP3CC, PPP3R1) binds CALM3 group.
  PPP3CB group activates NFATC1 group (NFATC1, NFATC2, NFATC3, NFATC4) and TFEB by dephosphorylation.
  CAMK1 group (CAMK1, CAMK1G, CAMK1D, CAMK2A, CAMK2G, CAMK2D, CAMK2B, CAMK4, 121937118 [CAMK4]) binds CALM3 group.
  EGF group (EGF, TGFA, PDGFA, PDGFB, PDGFD, PDGFC, FGF1, FGF2, FGF10, FGF9, FGF8, FGF4, FGF3, FGF18, FGF20, FGF5, FGF7, FGF16, FGF19, FGF21, FGF23, VEGFB, VEGFA, VEGFD, VEGFC, NGF, HGF, GDNF) activates EGFR group (EGFR, ERBB2, ERBB3, ERBB4, PDGFRA, PDGFRB, FGFR1, FGFR2, FGFR3, FGFR4, FLT1, FLT4, KDR, NTRK1, NTRK2, NTRK3, MET, MST1R, RET, 121936578 [FLT1]).
  EGFR group activates PLCG1/PLCG2/121929490 [PLCG1].
  PLCG1/PLCG2/121929490 [PLCG1] is linked to ITPR1/ITPR2/ITPR3 via D-myo-Inositol 1,4,5-trisphosphate.
  PLCG1/PLCG2/121929490 [PLCG1] is linked to PRKCA/PRKCB/PRKCG via Diacylglycerol.
  F2R group (F2R, BDKRB2, CHRM1, CHRM2, CHRM3, ADRA1A, ADRA1D, HRH1, HTR2B, HTR2A, HTR2C, AGTR1, GRPR, CCKBR, CCKAR, CXCR4, EDNRA, EDNRB, NTSR1, TACR1, TACR2, TACR3, AVPR1A, AVPR1B, OXTR, PTGER1, PTGER3, PTGFR, TBXA2R, PTAFR, CYSLTR1, GRM1, GRM5, 121920667 [F2R], 121937272 [EDNRB], 121933849 [LTB4R2]) activates GNA15 group (GNA15, 121922331 [GNAQ], 121936291 [GNA11], 121920627 [GNA14]).
  GNA15 group activates PLCB3 group (PLCB3, PLCB4, PLCB1, PLCB2).
  PLCB3 group is linked to ITPR1/ITPR2/ITPR3 via D-myo-Inositol 1,4,5-trisphosphate.
  PLCB3 group is linked to PRKCA/PRKCB/PRKCG via Diacylglycerol.
  PLCE1 is linked to ITPR1/ITPR2/ITPR3 via D-myo-Inositol 1,4,5-trisphosphate.
  PLCE1 is linked to PRKCA/PRKCB/PRKCG via Diacylglycerol.
  PLCE1 is linked to 3',5'-Cyclic AMP (relation type not given).
  PLCZ1/121931569 [PLCZ] is linked to ITPR1/ITPR2/ITPR3 via D-myo-Inositol 1,4,5-trisphosphate.
  PLCZ1/121931569 [PLCZ] is linked to PRKCA/PRKCB/PRKCG via Diacylglycerol.
  CASQ1/CASQ2 binds the complex of TRDN/121925175 [TRDN] + ASPH + RYR1/RYR2/RYR3.
  PTK2B is linked to Calcium cation (relation type not given).
  CD38 is linked to RYR1/RYR2/RYR3 via Cyclic ADP-ribose.
  CD38 is linked to ATP and NADH (relation type not given).
  CD38 is linked to TPCN1/TPCN2 via Nicotinic acid adenine dinucleotide phosphate.
  TPCN1/TPCN2 is linked to Calcium cation (relation type not given).
  SPHK1/SPHK2 is linked to Sphingosine 1-phosphate (relation type not given).
  1-Phosphatidyl-1D-myo-inositol 3,5-bisphosphate is linked to TPCN1/TPCN2 and MCOLN1/121928938 [MCOLN1]/121928024 [MCOLN2] (relation type not given).
  MCOLN1/121928938 [MCOLN1]/121928024 [MCOLN2] is linked to Calcium cation (relation type not given).
  ITPKC/ITPKB/ITPKA is linked to Calcium cation (relation type not given).

Genes
  ASPH (121928673): aspartate beta-hydroxylase [K00476; EC 1.14.11.16]
  PHKG1 (121916974): phosphorylase b kinase gamma catalytic chain, skeletal muscle/heart isoform [K00871; EC 2.7.11.19]
  PHKG2 (121934241): phosphorylase b kinase gamma catalytic chain, liver/testis isoform [K00871; EC 2.7.11.19]
  MYLK3 (121914150): myosin light chain kinase 3 isoform X1 [K00907; EC 2.7.11.18]
  MYLK (121918581): myosin light chain kinase, smooth muscle isoform X1 [K00907; EC 2.7.11.18]
  MYLK2 (121929527): myosin light chain kinase 2, skeletal/cardiac muscle [K00907; EC 2.7.11.18]
  MYLK4 (121929958): LOW QUALITY PROTEIN: myosin light chain kinase family member 4 [K00907; EC 2.7.11.18]
  ITPKC (121916044): inositol-trisphosphate 3-kinase C [K00911; EC 2.7.1.127]
  ITPKB (121919014): LOW QUALITY PROTEIN: inositol-trisphosphate 3-kinase B [K00911; EC 2.7.1.127]
  ITPKA (121924219): inositol-trisphosphate 3-kinase A [K00911; EC 2.7.1.127]
  PLCG1 (121929364): 1-phosphatidylinositol 4,5-bisphosphate phosphodiesterase gamma-1 isoform X1 [K01116; EC 3.1.4.11]
  121929490: 1-phosphatidylinositol 4,5-bisphosphate phosphodiesterase gamma-1-like isoform X1 [K01116; EC 3.1.4.11]
  CD38 (121932151): ADP-ribosyl cyclase 1 [K01242; EC 3.2.2.6, 2.4.99.20]
  CALM3 (121915316): calmodulin-3 [K02183]
  121915509: calmodulin-1 [K02183]
  CALM2 (121921338): calmodulin-2 [K02183]
  CALM1 (121930342): calmodulin-1 [K02183]
  CALML4 (121933110): calmodulin-like protein 4 isoform X1 [K02183]
  CALML6 (121936891): calmodulin-like protein 6 [K02183]
  NGF (121928752): beta-nerve growth factor isoform X1 [K02582]
  PRKCA (121924105): protein kinase C alpha type isoform X1 [K02677; EC 2.7.11.13]
  NTRK1 (121916146): high affinity nerve growth factor receptor isoform X1 [K03176; EC 2.7.10.1]
  121920667: coagulation factor II (thrombin) receptor [K03914]
  F2R (121923113): coagulation factor II (thrombin) receptor [K03914]
  BDKRB2 (121918877): bradykinin receptor B2 [K03916]
  CHRM1 (121915866): muscarinic acetylcholine receptor M1 [K04129]
  CHRM2 (121930292): muscarinic acetylcholine receptor M2 [K04130]
  CHRM3 (121919398): muscarinic acetylcholine receptor M3 [K04131]
  CHRM5 (121935998): muscarinic acetylcholine receptor M5 [K04133]
  ADRA1A (121934069): adrenergic receptor alpha-1A [K04135]
  ADRA1D (121930469): adrenergic receptor alpha-1D [K04137]
  ADRB1 (121927354): adrenergic receptor beta-1 [K04141]
  ADRB2 (121923622): adrenergic receptor beta-2 [K04142]
  ADRB3 (121932697): adrenergic receptor beta-3 [K04143]
  DRD1 (121920829): dopamine receptor D1 [K04144]
  HRH1 (121920892): histamine receptor H1 [K04149]
  HRH2 (121923601): histamine receptor H2 [K04150]
  HTR2B (121925345): 5-hydroxytryptamine receptor 2 [K04157]
  HTR2A (121932611): 5-hydroxytryptamine receptor 2 [K04157]
  HTR2C (121936004): 5-hydroxytryptamine receptor 2 [K04157]
  HTR4 (121924223): 5-hydroxytryptamine receptor 4 [K04160]
  HTR5A (121932685): 5-hydroxytryptamine receptor 5 [K04161]
  HTR6 (121936134): 5-hydroxytryptamine receptor 6 [K04162]
  HTR7 (121924680): 5-hydroxytryptamine receptor 7 [K04163]
  121931167: 5-hydroxytryptamine receptor 7 [K04163]
  AGTR1 (121927192): angiotensin II receptor type 1 [K04166]
  GRPR (121927166): gastrin-releasing peptide receptor [K04169]
  CXCR4 (121931002): C-X-C chemokine receptor type 4 [K04189]
  CCKBR (121926895): cholecystokinin A receptor [K04194]
  CCKAR (121931659): cholecystokinin A receptor [K04194]
  EDNRA (121931866): endothelin receptor type A [K04197]
  EDNRB (121926064): endothelin receptor type B [K04198]
  121937272: endothelin receptor type B [K04198]
  NTSR1 (121930096): neurotensin receptor 1 [K04211]
  TACR1 (121934065): tachykinin receptor 1 [K04222]
  TACR2 (121925890): tachykinin receptor 2 [K04223]
  TACR3 (121931420): tachykinin receptor 3 [K04224]
  AVPR1A (121931433): arginine vasopressin receptor 1A [K04226]
  AVPR1B (121929609): arginine vasopressin receptor 1B [K04227]
  OXTR (121920778): oxytocin receptor [K04229]
  PTGER1 (121920738): prostaglandin E receptor 1 [K04258]
  PTGER3 (121930001): prostaglandin E receptor 3 [K04260]
  PTGFR (121927630): prostaglandin F receptor [K04262]
  TBXA2R (121937313): thromboxane A2 receptor [K04264]
  ADORA2B (121917049): adenosine receptor A2b [K04267]
  PTAFR (121916312): platelet-activating factor receptor [K04279]
  121933849: leukotriene B4 receptor 2 [K04297]
  CYSLTR1 (121936773): cysteinyl leukotriene receptor 1 [K04322]
  CACNA1A (121920977): voltage-dependent calcium channel P/Q type alpha-1A [K04344]
  PRKACA (121921255): cAMP-dependent protein kinase catalytic subunit alpha isoform X1 [K04345; EC 2.7.11.11]
  PRKACB (121928556): cAMP-dependent protein kinase catalytic subunit beta isoform X1 [K04345; EC 2.7.11.11]
  PPP3CB (121927046): serine/threonine-protein phosphatase 2B catalytic subunit [K04348; EC 3.1.3.16]
  PPP3CA (121930624): serine/threonine-protein phosphatase 2B catalytic subunit [K04348; EC 3.1.3.16]
  PPP3CC (121933490): serine/threonine-protein phosphatase 2B catalytic subunit [K04348; EC 3.1.3.16]
  EGF (121931923): LOW QUALITY PROTEIN: pro-epidermal growth factor [K04357]
  FGF10 (121924060): fibroblast growth factor [K04358]
  FGF9 (121924855): fibroblast growth factor [K04358]
  FGF8 (121926278): fibroblast growth factor [K04358]
  FGF4 (121926546): fibroblast growth factor [K04358]
  FGF3 (121926553): fibroblast growth factor [K04358]
  FGF18 (121929670): fibroblast growth factor [K04358]
  FGF20 (121931588): fibroblast growth factor [K04358]
  FGF5 (121931829): fibroblast growth factor [K04358]
  FGF7 (121934375): fibroblast growth factor [K04358]
  FGF16 (121937355): fibroblast growth factor [K04358]
  PDGFA (121914929): platelet-derived growth factor subunit A [K04359]
  NTRK2 (121922417): BDNF/NT-3 growth factors receptor isoform X1 [K04360; EC 2.7.10.1]
  EGFR (121935547): epidermal growth factor receptor isoform X1 [K04361; EC 2.7.10.1]
  FGFR1 (121935105): fibroblast growth factor receptor 1 isoform X1 [K04362; EC 2.7.10.1]
  PDGFRA (121930753): platelet-derived growth factor receptor alpha isoform X1 [K04363; EC 2.7.10.1]
  NFATC1 (121927622): nuclear factor of activated T-cells, cytoplasmic 1 isoform X1 [K04446]
  CAMK2A (121921364): calcium/calmodulin-dependent protein kinase type II subunit alpha isoform X1 [K04515; EC 2.7.11.17]
  CAMK2G (121925870): calcium/calmodulin-dependent protein kinase type II subunit gamma [K04515; EC 2.7.11.17]
  CAMK2D (121931840): calcium/calmodulin-dependent protein kinase type II subunit delta isoform X1 [K04515; EC 2.7.11.17]
  CAMK2B (121935466): calcium/calmodulin-dependent protein kinase type II subunit beta isoform X1 [K04515; EC 2.7.11.17]
  GRM1 (121919479): metabotropic glutamate receptor 1 isoform X1 [K04603]
  GRM5 (121926706): metabotropic glutamate receptor 5 [K04604]
  GNAS (121929856): guanine nucleotide-binding protein G(s) subunit alpha [K04632]
  GNAL (121927794): guanine nucleotide-binding protein G(olf) subunit alpha [K04633]
  121922331: guanine nucleotide-binding protein G(q) subunit alpha [K04634]
  121936291: guanine nucleotide-binding protein subunit alpha-11 [K04635]
  121920627: guanine nucleotide-binding protein subunit alpha-14 [K04636]
  GNA15 (121937367): guanine nucleotide-binding protein subunit alpha-15 [K04637]
  SPHK1 (121921036): sphingosine kinase 1 [K04718; EC 2.7.1.91]
  SPHK2 (121933175): sphingosine kinase 2 [K04718; EC 2.7.1.91]
  121936315: voltage-dependent calcium channel N type alpha-1B [K04849]
  CACNA1C (121932087): voltage-dependent calcium channel L type alpha-1C [K04850]
  CACNA1D (121921137): voltage-dependent calcium channel L type alpha-1D [K04851]
  CACNA1E (121927731): voltage-dependent calcium channel R type alpha-1E [K04852]
  CACNA1F (121920504): voltage-dependent calcium channel L type alpha-1F [K04853]
  CACNA1G (121921567): voltage-dependent calcium channel T type alpha-1G [K04854]
  CACNA1H (121914827): voltage-dependent calcium channel T type alpha-1H [K04855]
  CACNA1I (121931011): voltage-dependent calcium channel T type alpha-1I [K04856]
  CACNA1S (121928807): voltage-dependent calcium channel L type alpha-1S [K04857]
  ITPR1 (121921093): inositol 1,4,5-trisphosphate receptor type 1 isoform X1 [K04958]
  ITPR2 (121932190): LOW QUALITY PROTEIN: inositol 1,4,5-trisphosphate receptor type 2 [K04959]
  ITPR3 (121928090): inositol 1,4,5-trisphosphate receptor type 3 isoform X1 [K04960]
  RYR1 (121915128): ryanodine receptor 1 [K04961]
  RYR2 (121931994): ryanodine receptor 2 isoform X1 [K04962]
  RYR3 (121935992): ryanodine receptor 3 [K04963]
  MCOLN1 (121922382): mucolipin-1 isoform X1 [K04992]
  121928938: mucolipin 1 [K04992]
  121928024: mucolipin 2 [K04993]
  ERBB2 (121933598): receptor tyrosine-protein kinase erbB-2 isoform X1 [K05083; EC 2.7.10.1]
  ERBB3 (121923916): LOW QUALITY PROTEIN: receptor tyrosine-protein kinase erbB-3 [K05084; EC 2.7.10.1]
  ERBB4 (121919152): receptor tyrosine-protein kinase erbB-4 [K05085; EC 2.7.10.1]
  PDGFRB (121923103): platelet-derived growth factor receptor beta [K05089; EC 2.7.10.1]
  FGFR2 (121925296): fibroblast growth factor receptor 2 isoform X1 [K05093; EC 2.7.10.1]
  FGFR3 (121925139): fibroblast growth factor receptor 3 isoform X1 [K05094; EC 2.7.10.1]
  FGFR4 (121922397): fibroblast growth factor receptor 4 isoform X1 [K05095; EC 2.7.10.1]
  FLT1 (121925433): vascular endothelial growth factor receptor 1 isoform X1 [K05096; EC 2.7.10.1]
  121936578: vascular endothelial growth factor receptor kdr-like [K05096; EC 2.7.10.1]
  FLT4 (121923433): vascular endothelial growth factor receptor 3 isoform X1 [K05097; EC 2.7.10.1]
  KDR (121931586): vascular endothelial growth factor receptor 2 [K05098; EC 2.7.10.1]
  MET (121930972): hepatocyte growth factor receptor [K05099; EC 2.7.10.1]
  MST1R (121921499): macrophage-stimulating protein receptor isoform X1 [K05100; EC 2.7.10.1]
  NTRK3 (121935244): LOW QUALITY PROTEIN: NT-3 growth factor receptor [K05101; EC 2.7.10.1]
  RET (121927379): proto-oncogene tyrosine-protein kinase receptor Ret isoform X1 [K05126; EC 2.7.10.1]
  GRIN1 (121936640): glutamate receptor ionotropic, NMDA 1 [K05208]
  GRIN2A (121914531): glutamate receptor ionotropic, NMDA 2A [K05209]
  GRIN2B (121932002): glutamate receptor ionotropic, NMDA 2B [K05210]
  GRIN2C (121920418): glutamate receptor ionotropic, NMDA 2C [K05211]
  GRIN2D (121935276): glutamate receptor ionotropic, NMDA 2D [K05212]
  GRIN3A (121924399): glutamate receptor ionotropic, NMDA 3A [K05213]
  GRIN3B (121936012): glutamate receptor ionotropic, NMDA 3B [K05214]
  P2RX2 (121916647): P2X purinoceptor 2 [K05216]
  P2RX3 (121926245): P2X purinoceptor 3 [K05217]
  121917644: P2X purinoceptor 4-like isoform X1 [K05218]
  121917649: P2X purinoceptor 4-like isoform X1 [K05218]
  P2RX5 (121916856): P2X purinoceptor 5 [K05219]
  P2RX7 (121916733): P2X purinoceptor 7 isoform X1 [K05220]
  P2RX6 (121916426): P2X purinoceptor 6 [K05221]
  VEGFB (121915914): vascular endothelial growth factor A [K05448]
  VEGFA (121919632): vascular endothelial growth factor A [K05448]
  VEGFD (121925097): vascular endothelial growth factor C/D [K05449]
  VEGFC (121932224): vascular endothelial growth factor C/D [K05449]
  PDGFD (121924728): platelet derived growth factor C/D [K05450]
  PDGFC (121931942): platelet derived growth factor C/D [K05450]
  GDNF (121923413): glial cell derived neurotrophic factor [K05452]
  HGF (121930396): hepatocyte growth factor [K05460]
  121917522: solute carrier family 8 (sodium/calcium exchanger) [K05849]
  121917577: solute carrier family 8 (sodium/calcium exchanger) [K05849]
  SLC8A1 (121919233): solute carrier family 8 (sodium/calcium exchanger) [K05849]
  SLC8A3 (121919329): solute carrier family 8 (sodium/calcium exchanger) [K05849]
  ATP2B2 (121921734): P-type Ca2+ transporter type 2B [K05850; EC 7.2.2.10]
  ATP2B3 (121922141): P-type Ca2+ transporter type 2B [K05850; EC 7.2.2.10]
  121926394: P-type Ca2+ transporter type 2B [K05850; EC 7.2.2.10]
  ATP2B4 (121928422): P-type Ca2+ transporter type 2B [K05850; EC 7.2.2.10]
  ATP2B1 (121930376): P-type Ca2+ transporter type 2B [K05850; EC 7.2.2.10]
  PLN (121919352): phospholamban [K05852]
  ATP2A2 (121916721): sarcoplasmic/endoplasmic reticulum calcium ATPase 2 isoform X1 [K05853; EC 7.2.2.10]
  121917146: sarcoplasmic/endoplasmic reticulum calcium ATPase 3 [K05853; EC 7.2.2.10]
  ATP2A1 (121934249): sarcoplasmic/endoplasmic reticulum calcium ATPase 1 isoform X1 [K05853; EC 7.2.2.10]
  PLCD4 (121923319): 1-phosphatidylinositol 4,5-bisphosphate phosphodiesterase delta-4 isoform X1 [K05857; EC 3.1.4.11]
  PLCD1 (121934158): 1-phosphatidylinositol 4,5-bisphosphate phosphodiesterase delta-1 [K05857; EC 3.1.4.11]
  PLCD3 (121934557): LOW QUALITY PROTEIN: 1-phosphatidylinositol 4,5-bisphosphate phosphodiesterase delta-3 [K05857; EC 3.1.4.11]
  PLCB3 (121915711): 1-phosphatidylinositol 4,5-bisphosphate phosphodiesterase beta-3 isoform X1 [K05858; EC 3.1.4.11]
  PLCB4 (121918973): 1-phosphatidylinositol 4,5-bisphosphate phosphodiesterase beta-4 isoform X1 [K05858; EC 3.1.4.11]
  PLCB1 (121918974): 1-phosphatidylinositol 4,5-bisphosphate phosphodiesterase beta-1 isoform X1 [K05858; EC 3.1.4.11]
  PLCB2 (121933158): 1-phosphatidylinositol 4,5-bisphosphate phosphodiesterase beta-2 [K05858; EC 3.1.4.11]
  PLCG2 (121914835): 1-phosphatidylinositol 4,5-bisphosphate phosphodiesterase gamma-2 isoform X1 [K05859; EC 3.1.4.11]
  PLCE1 (121925090): 1-phosphatidylinositol 4,5-bisphosphate phosphodiesterase epsilon-1 isoform X1 [K05860; EC 3.1.4.11]
  121931569: 1-phosphatidylinositol 4,5-bisphosphate phosphodiesterase zeta-1-like [K05861; EC 3.1.4.11]
  PLCZ1 (121931749): 1-phosphatidylinositol 4,5-bisphosphate phosphodiesterase zeta-1 [K05861; EC 3.1.4.11]
  VDAC1 (121922438): voltage-dependent anion-selective channel protein 1 isoform X1 [K05862]
  SLC25A6 (121925610): solute carrier family 25 (mitochondrial adenine nucleotide translocator), member 4/5/6/31 [K05863]
  SLC25A31 (121931345): solute carrier family 25 (mitochondrial adenine nucleotide translocator), member 4/5/6/31 [K05863]
  SLC25A4 (121932041): solute carrier family 25 (mitochondrial adenine nucleotide translocator), member 4/5/6/31 [K05863]
  SLC25A5 (121936301): solute carrier family 25 (mitochondrial adenine nucleotide translocator), member 4/5/6/31 [K05863]
  TNNC1 (121924411): troponin C, slow skeletal and cardiac muscles [K05865]
  CAMK4 (121923953): calcium/calmodulin-dependent protein kinase type IV [K05869; EC 2.7.11.17]
  121937118: LOW QUALITY PROTEIN: calcium/calmodulin-dependent protein kinase type IV-like [K05869; EC 2.7.11.17]
  PTK2B (121921082): protein-tyrosine kinase 2-beta isoform X1 [K05871; EC 2.7.10.2]
  PPP3R1 (121921656): serine/threonine-protein phosphatase 2B regulatory subunit [K06268]
  PHKA2 (121925259): phosphorylase b kinase regulatory subunit alpha, liver isoform isoform X1 [K07190]
  PHKA1 (121936610): phosphorylase b kinase regulatory subunit alpha, skeletal muscle isoform isoform X1 [K07190]
  PHKB (121937509): phosphorylase b kinase regulatory subunit beta isoform X1 [K07190]
  121933610: adenylate cyclase 1 [K08041; EC 4.6.1.1]
  ADCY2 (121929529): adenylate cyclase 2 [K08042; EC 4.6.1.1]
  ADCY3 (121919215): adenylate cyclase 3 [K08043; EC 4.6.1.1]
  ADCY4 (121935289): adenylate cyclase 4 [K08044; EC 4.6.1.1]
  ADCY7 (121914489): adenylate cyclase 7 [K08047; EC 4.6.1.1]
  ADCY8 (121929803): adenylate cyclase 8 [K08048; EC 4.6.1.1]
  ADCY9 (121914170): adenylate cyclase 9 [K08049; EC 4.6.1.1]
  TGFA (121932956): transforming growth factor, alpha [K08774]
  CAMK1 (121921357): calcium/calmodulin-dependent protein kinase type 1 [K08794; EC 2.7.11.17]
  CAMK1G (121929643): calcium/calmodulin-dependent protein kinase type 1G isoform X1 [K08794; EC 2.7.11.17]
  CAMK1D (121931258): calcium/calmodulin-dependent protein kinase type 1D isoform X1 [K08794; EC 2.7.11.17]
  PPIF (121926920): peptidyl-prolyl isomerase F (cyclophilin D) [K09565; EC 5.2.1.8]
  TNNC2 (121928203): troponin C, skeletal muscle [K12042]
  NOS1 (121916538): nitric oxide synthase, brain isoform X1 [K13240; EC 1.14.13.39]
  121917020: nitric-oxide synthase, inducible [K13241; EC 1.14.13.39]
  NOS3 (121934954): nitric oxide synthase, endothelial isoform X1 [K13242; EC 1.14.13.39]
  PDE1A (121919291): calcium/calmodulin-dependent 3',5'-cyclic nucleotide phosphodiesterase [K13755; EC 3.1.4.17]
  PDE1B (121922775): calcium/calmodulin-dependent 3',5'-cyclic nucleotide phosphodiesterase [K13755; EC 3.1.4.17]
  PDE1C (121934855): calcium/calmodulin-dependent 3',5'-cyclic nucleotide phosphodiesterase [K13755; EC 3.1.4.17]
  TPCN2 (121935072): two pore calcium channel protein 2 [K14077]
  VDAC2 (121926063): voltage-dependent anion-selective channel protein 2 isoform X1 [K15040]
  VDAC3 (121933450): voltage-dependent anion-selective channel protein 3 isoform X1 [K15041]
  TFEB (121928586): transcription factor EB [K15590]
  ORAI1 (121916536): calcium release-activated calcium channel protein 1 [K16056]
  ORAI2 (121916871): calcium release-activated calcium channel protein 2 [K16057]
  ORAI3 (121933329): calcium release-activated calcium channel protein 2 [K16057]
  STIM1 (121925671): stromal interaction molecule 1 [K16059]
  TPCN1 (121916442): two pore calcium channel protein 1 [K16896]
  NFATC2 (121929948): nuclear factor of activated T-cells, cytoplasmic 2 [K17332]
  NFATC3 (121937577): nuclear factor of activated T-cells, cytoplasmic 3 isoform X1 [K17333]
  NFATC4 (121935625): nuclear factor of activated T-cells, cytoplasmic 4 isoform X1 [K17334]
  PDGFB (121931534): platelet-derived growth factor subunit B [K17386]
  STIM2 (121931199): stromal interaction molecule 2 [K18196]
  FGF1 (121920223): fibroblast growth factor 1 [K18496]
  FGF2 (121931107): fibroblast growth factor 2 [K18497]
  PRKCB (121937565): protein kinase C beta type isoform X1 [K19662; EC 2.7.11.13]
  PRKCG (121932615): protein kinase C gamma type isoform X1 [K19663; EC 2.7.11.13]
  MCU (121926196): calcium uniporter protein, mitochondrial isoform X1 [K20858]
  FGF23 (121930560): fibroblast growth factor 23 [K22428]
  FGF21 (121932404): fibroblast growth factor 21 [K22429]
  FGF19 (121916962): fibroblast growth factor 19 [K22603]
  SLN (121926611): sarcolipin [K22642]
  CASQ2 (121924378): calsequestrin 2 [K23445]
  TRDN (121925167): triadin [K23449]
  121925175: triadin [K23449]
  HRC (121935721): sarcoplasmic reticulum histidine-rich calcium-binding protein [K23450]
  CASQ1 (121916143): calsequestrin 1 [K23468]
